# Lipid metabolism > sphingolipid biosynthesis > ceramide glucosyltransferase (GCS)

Organism: Spirodela polyrhiza
Source: MapMan bin assignment (PLAZA 5.0)

Genes assigned to this bin (2):
- Spipo5G0072600
- Spipo0G0016000

Identifier: 5.4.12
Parent bin: Lipid metabolism > sphingolipid biosynthesis
